Organism: Xenopus tropicalis

Inferred computationally, by protein orthology, from the curated human pathway; names of forms and residue numbers follow that pathway's proteins.

Steps, following the curated links (steps without a link are placed after those that make their inputs):

Step 1. Activation of Rap1 by cytosolic GEFs
Reaction: GTP [cytosol] + RAP1:GDP [plasma membrane] => GDP [cytosol] + RAP1:GTP [plasma membrane]
Enzyme or catalyst: CalDAG-GEFs:DAG:Ca2+ [plasma membrane], guanyl-nucleotide exchange factor activity
Where:
  RAP1:GDP = complex of GDP, RAP1B
  RAP1:GTP = complex of GTP, RAP1B
  CalDAG-GEFs:DAG:Ca2+ = complex of CalDAG-GEFs, Ca2+, DAG
  CalDAG-GEFs = any of RASGRP2, rasgrp1
  DAG = 1,2-diacyl-sn-glycerol
PMID: 16757337, 16076873, 12585966, 15469846, 15334074
Followed by: step 3
Leads on, in another pathway, to: Rap1 signal termination by Rap1GAPs; Rap1 sequesters Raf1 to inhibit ERK cascade

Step 2. Activation of Rap1 by membrane-associated GEFs
Reaction: GTP [cytosol] + RAP1:GDP [plasma membrane] => GDP [cytosol] + RAP1:GTP [plasma membrane]
Enzyme or catalyst: Rap1 cAMP-GEFs [plasma membrane], guanyl-nucleotide exchange factor activity
Where:
  Rap1 cAMP-GEFs = any of RAPGEF3, RAPGEF4
PMID: 16757337, 16076873, 12585966, 15469846, 15334074
Follows, from another pathway: Activation of EPACs by cAMP
Followed by: step 3
Leads on, in another pathway, to: Rap1 signal termination by Rap1GAPs; Rap1 sequesters Raf1 to inhibit ERK cascade

Step 3. Translocation of RIAM to plasma membrane
Reaction: RAP1:GTP [plasma membrane] + apbb1ip [cytosol] + PIP2 [plasma membrane] => Rap1-GTP:PIP2:RIAM [plasma membrane]
Where:
  PIP2 = 1-phosphatidyl-1D-myo-inositol 4,5-bisphosphate(5-)
  Rap1-GTP:PIP2:RIAM = complex of RAP1:GTP, apbb1ip, PIP2
PMID: 16757337, 12585966, 17624957, 15469846, 18434644
Followed by: step 4

Step 4. Activation of Talin
Reaction: Rap1-GTP:PIP2:RIAM [plasma membrane] + TLN1 [cytosol] => Talin:RIAM complex [plasma membrane]
Where:
  Talin:RIAM complex = complex of Rap1-GTP:PIP2:RIAM, TLN1
PMID: 12585966, 17624957, 16102045, 18434644
Followed by: step 5

Step 5. Integrin alphaIIb beta3 activation
Reaction: Talin:RIAM complex + Integrin alphaIIb beta3:p-Y530-SRC:CSK => Integrin alphaIIb beta3:p-Y530-SRC:CSK:Talin:RIAM complex
Compartment: plasma membrane
Where:
  Integrin alphaIIb beta3:p-Y530-SRC:CSK = complex of p-Y530-SRC:CSK, Integrin alphaIIb:beta3
  p-Y530-SRC:CSK = complex of phospho-MyrG,p-Y530-SRC (src), CSK
  phospho-MyrG,p-Y530-SRC (src): with O4'-phospho-L-tyrosine at 530, N-myristoylglycine at 2
  Integrin alphaIIb:beta3 = complex of ITGB3, ITGA2B(32-1039)
  Integrin alphaIIb beta3:p-Y530-SRC:CSK:Talin:RIAM complex = complex of Talin:RIAM complex, Integrin alphaIIb beta3:p-Y530-SRC:CSK
PMID: 11940607, 17624957, 14754902, 16102045, 10446041, 17218263, 18434644
Followed by: step 6

Step 6. Interaction of integrin alphaIIb beta3 with Fibrinogen
Reaction: Integrin binding divalent cations [extracellular region] + Integrin alphaIIb beta3 ECM ligands [extracellular region] + Integrin alphaIIb beta3:p-Y530-SRC:CSK:Talin:RIAM complex [plasma membrane] => Focal complex [plasma membrane]
Where:
  Integrin binding divalent cations = any of Ca2+, Mn2+, Mg2+
  Integrin alphaIIb beta3 ECM ligands = any of FN1(32-2477), VWF(23-763)
  Focal complex = complex of Integrin binding divalent cations, Integrin alphaIIb beta3 ECM ligands, Integrin alphaIIb beta3:p-Y530-SRC:CSK:Talin:RIAM complex
PMID: 16040750, 10508650, 11468358, 14754902, 10446041
Followed by: step 7

Step 7. Clustering of Integrin alphaIIb beta3 complexes
Reaction: Focal complex + Integrin alphaIIb beta3:p-Y530-SRC:CSK => Talin:RIAM complex:ECM ligands: 2X(Integrin alphaIIb beta3:p(Y530)-SRC:CSK)
Compartment: plasma membrane
Where:
  Talin:RIAM complex:ECM ligands: 2X(Integrin alphaIIb beta3:p(Y530)-SRC:CSK) = complex of Integrin binding divalent cations, Integrin alphaIIb beta3 ECM ligands, Talin:RIAM complex, 2 Integrin alphaIIb beta3:p-Y530-SRC:CSK
PMID: 10508650, 15157149, 16005629
Followed by: step 8

Step 8. Release of CSK from SRC
Reaction: Talin:RIAM complex:ECM ligands: 2X(Integrin alphaIIb beta3:p(Y530)-SRC:CSK) [plasma membrane] => Talin:RIAM complex:ECM ligands: 2X(Integrin alphaIIb beta3:Inactive (p-Y530)-SRC) [plasma membrane] + 2 CSK [cytosol]
Where:
  Talin:RIAM complex:ECM ligands: 2X(Integrin alphaIIb beta3:Inactive (p-Y530)-SRC) = complex of Integrin binding divalent cations, Integrin alphaIIb beta3 ECM ligands, Talin:RIAM complex, 2 Integrin alphaIIb beta3:Inactive (p-Y530)-SRC
  Integrin alphaIIb beta3:Inactive (p-Y530)-SRC = complex of phospho-MyrG,p-Y530-SRC (src), Integrin alphaIIb:beta3
PMID: 11940607, 1722201, 16005629
Followed by: step 9

Step 9. Dephosphorylation of inactive SRC by PTPB1
Reaction: 2 H2O [cytosol] + Talin:RIAM complex:ECM ligands: 2X(Integrin alphaIIb beta3:Inactive (p-Y530)-SRC) [plasma membrane] => Talin:RIAM complex:ECM ligands: 2X(Integrin alphaIIb beta3:SRC) [plasma membrane] + 2 Pi [cytosol]
Enzyme or catalyst: PTPN1 [cytosol], protein tyrosine phosphatase activity (EC 3.1.3.48)
Where:
  Talin:RIAM complex:ECM ligands: 2X(Integrin alphaIIb beta3:SRC) = complex of Integrin binding divalent cations, Integrin alphaIIb beta3 ECM ligands, Talin:RIAM complex, 2 Integrin alphaIIb beta3:SRC
  Integrin alphaIIb beta3:SRC = complex of MyrG-SRC, Integrin alphaIIb:beta3
  MyrG-SRC: with N-myristoylglycine at 2
PMID: 7532003, 16115959, 16005629
Followed by: step 10

Step 10. Autophosphorylation of SRC
Reaction: Talin:RIAM complex:ECM ligands: 2X(Integrin alphaIIb beta3:SRC) [plasma membrane] + 2 ATP [cytosol] => 2 ADP [cytosol] + Talin:RIAM complex:ECM ligands:2X(Integrin alphaIIb beta3:Active p-Y419-SRC) [plasma membrane]
Enzyme or catalyst: SRC-2 [cytosol], protein tyrosine kinase activity (active unit: p-Y419-SRC (src)(2-536) {O4'-phospho-L-tyrosine at 419}) (EC 2.7.10.2)
Where:
  Talin:RIAM complex:ECM ligands:2X(Integrin alphaIIb beta3:Active p-Y419-SRC) = complex of Integrin binding divalent cations, Integrin alphaIIb beta3 ECM ligands, 2 Integrin alphaIIb beta3:Active (p-Y419)-SRC, Talin:RIAM complex
  Integrin alphaIIb beta3:Active (p-Y419)-SRC = complex of Integrin alphaIIb:beta3, phospho-MyrG-p-Y419-SRC (src)
  phospho-MyrG-p-Y419-SRC (src): with N-myristoylglycine at 2, O4'-phospho-L-tyrosine at 419
PMID: 16005629
Followed by: step 11

Step 11. SYK binds to integrin alphaIIb beta3
Reaction: Talin:RIAM complex:ECM ligands:2X(Integrin alphaIIb beta3:Active p-Y419-SRC) [plasma membrane] + 2 SYK [cytosol] => Talin:RIAM:ECM ligands:2X (Integrin alphaIIb beta3:Active (p-Y419)-SRC):SYK [plasma membrane]
Where:
  Talin:RIAM:ECM ligands:2X (Integrin alphaIIb beta3:Active (p-Y419)-SRC):SYK = complex of Talin:RIAM complex:ECM ligands:2X(Integrin alphaIIb beta3:Active p-Y419-SRC), 2 SYK
PMID: 11940607, 15205259, 9351824, 17055557, 12171941
Followed by: step 12

Step 12. SYK activation by SRC
Reaction: Talin:RIAM:ECM ligands:2X (Integrin alphaIIb beta3:Active (p-Y419)-SRC):SYK [plasma membrane] + 2 ATP [cytosol] => 2 ADP [cytosol] + Talin:RIAM:ECM ligands:2X(Integrin alphaIIb beta3:Active (p-Y419)-SRC):p(Y)-SYK [plasma membrane]
Enzyme or catalyst: Talin:RIAM:ECM ligands:2X (Integrin alphaIIb beta3:Active (p-Y419)-SRC):SYK [plasma membrane], protein tyrosine kinase activity (active unit: p-Y419-SRC (src)(2-536) {O4'-phospho-L-tyrosine at 419}) (EC 2.7.10.2)
Where:
  Talin:RIAM:ECM ligands:2X(Integrin alphaIIb beta3:Active (p-Y419)-SRC):p(Y)-SYK = complex of 2 p-Y-SYK (syk), Talin:RIAM complex:ECM ligands:2X(Integrin alphaIIb beta3:Active p-Y419-SRC)
  p-Y-SYK (syk): with O4'-phospho-L-tyrosine
PMID: 7961845, 9351824, 7513017

Step 13. Integrin alpha IIb beta3 T779 phosphorylation blocks SHC binding
Reaction: Integrin alphaIIb:beta3 => Integrin alpha IIb p(T779)-beta 3
Compartment: plasma membrane
Enzyme or catalyst: PDPK1, protein serine/threonine kinase activity (EC 2.7.11.-)
Where:
  Integrin alpha IIb p(T779)-beta 3 = complex of phospho-itgb3, ITGA2B(32-1039)
  phospho-itgb3: with O-phospho-L-threonine at 779
PMID: 10896934

Step 14. SHC1 bound to integrin alphaIIb beta3 is phosphorylated somehow
Reaction: Integrin alphaIIb beta 3:p(Y530)-SRC:CSK:Talin:RIAM complex:SHC => Integrin alpha IIb beta 3:p-Y530-SRC:CSK:Talin:RIAM complex:p-Y427-SHC
Compartment: plasma membrane
Where:
  Integrin alphaIIb beta 3:p(Y530)-SRC:CSK:Talin:RIAM complex:SHC = complex of Ghost homologue of SHC1, Integrin alphaIIb beta3:p-Y530-SRC:CSK:Talin:RIAM complex
  Integrin alpha IIb beta 3:p-Y530-SRC:CSK:Talin:RIAM complex:p-Y427-SHC = complex of Ghost homologue of p-Y427-SHC1, Integrin alphaIIb beta3:p-Y530-SRC:CSK:Talin:RIAM complex
PMID: 10964917, 8755247

Genes (16): apbb1ip, csk, fn1, itga2b, itgb3, pdpk1, ptpn1, rap1b, rapgef3, rapgef4, rasgrp1, rasgrp2, src, syk, tln1, vwf

These steps make up the pathway: Integrin signaling
Reactome R-XTR-354192

Parent pathway: Platelet Aggregation (Plug Formation); Signaling Pathways

PMID: 15205259, 10508650, 16102042, 17624957, 17084981, 14754902, 28106780, 10605720, 19118207